MapMan bin: Protein modification
Species: Oryza sativa ssp. japonica
Database: MapMan bin assignment (PLAZA 5.0)
Identifier: 18
Child terms with annotated genes: Protein modification > glycosylation (70); Protein modification > methylation (3); Protein modification > targeting peptide maturation (44); Protein modification > cysteine disulfide formation (16); Protein modification > protein folding (48); Protein modification > acetylation (11); Protein modification > lipidation (28); Protein modification > phosphorylation (1077); Protein modification > ADP-ribosylation (4); Protein modification > tyrosine sulfation (1); Protein modification > S-nitrosylation (2); Protein modification > S-glutathionylation (21); Protein modification > hydroxylation (10)

Protein modification > glycosylation (70):
LOC107277461, LOC4345458, LOC107275757, LOC4338348, LOC4324876, LOC4340636, LOC136351054, LOC107276395, LOC4336325, LOC4342645, LOC4329760, LOC4328429, LOC4325533, LOC4337620, LOC4332084, LOC4340787, LOC4335701, LOC4328285, LOC4344180, LOC4331944, LOC4340306, LOC4334604, LOC4331263, LOC4324755, LOC4331831,
LOC9270645, LOC4352649, LOC4333265, LOC4342643, LOC4336740, LOC4340788, LOC4334481, LOC4343281, LOC4344592, LOC4342475, LOC4339345, LOC4336560, LOC4345969, LOC4338656, Os02g0142250, LOC4340564, LOC107275810, LOC4340286, LOC4338802, LOC9267004, LOC4325171, LOC4329330, LOC107276486, LOC4336813, LOC9266253,
LOC4324264, LOC4343755, LOC4332068, LOC4343254, LOC4330363, LOC107276423, LOC4336917, LOC4345809, LOC9272161, LOC4333340, LOC4324914, LOC4351626, LOC4328624, LOC4346315, LOC4334626, LOC9270041, LOC4333143, LOC9269261, LOC4327748, LOC4343697

Protein modification > methylation (3):
- LOC4339860 (protein arginine N-methyltransferase 7-like)
- LOC4340089 (protein arginine N-methyltransferase PRMT10-like)
- LOC4344681 (uncharacterized LOC4344681)

Protein modification > targeting peptide maturation (44):
LOC4333316, LOC4328965, LOC9271486, LOC4328088, LOC4334387, LOC4327198, LOC4348538, LOC4325239, LOC4341569, LOC4340738, LOC4342150, LOC4324348, LOC4347817, LOC4331193, LOC4336195, LOC4352534, LOC9272037, LOC4324173, LOC4335967, LOC4338901, LOC4347239, LOC4341884, Os05g0388025, LOC4325792, LOC4340224,
LOC4339368, LOC4325486, LOC4340883, LOC4327300, LOC4352133, OsSigP2, LOC4350402, LOC4352004, LOC4338334, LOC4335047, LOC4329702, LOC4328771, LOC4330658, LOC4324473, LOC4328988, LOC4324260, LOC4327866, LOC4332040, LOC4350939

Protein modification > cysteine disulfide formation (16):
LOC4332227, LOC4350002, LOC4339541, LOC4329624, LOC4327971, LOC4334011, LOC4332486, LOC4340223, LOC4347271, LOC4337858, LOC4335881, LOC4326806, LOC4331512, LOC4336462, LOC4329652, LOC4347226

Protein modification > protein folding (48):
LOC107275963, LOC4324199, LOC4324328, LOC4327507, LOC4327912, LOC4327920, LOC4327922, LOC4327925, LOC4328090, LOC4328121, LOC4328431, LOC4328636, LOC4329388, LOC4330746, LOC4330800, LOC4330806, LOC4332918, LOC4333865, LOC4334542, LOC4335556, LOC4335968, LOC4337307, LOC4337539, LOC4339000, LOC4340003,
LOC4340493, LOC4340846, LOC4341766, LOC4342020, LOC4342022, LOC4342342, LOC4343267, LOC4343626, LOC4344347, LOC4345443, LOC4346090, LOC4346192, LOC4346316, LOC4346641, LOC4347035, LOC4347707, LOC4347920, LOC4348134, LOC4349772, LOC4351491, LOC9266162, LOC9267062, LOC9269317

Protein modification > acetylation (11):
LOC4338664 LOC4331070 LOC4338480 LOC4337136 LOC4326606 LOC4327733 LOC9269142 LOC4330878 LOC4350619 LOC107276563 LOC4333816

Protein modification > lipidation (28):
LOC4324190 LOC4352265 LOC4331492 LOC4327681 LOC4352700 Os10g0200800 LOC107277657 LOC4347566 LOC4349445 LOC4324399 LOC4324979 LOC4330019 LOC4350702 LOC9268920 LOC4333686 LOC107276856 LOC4328524 LOC4337911 LOC9271607 LOC4337416 LOC4330366 LOC9267411 LOC4328747 LOC9269143 LOC4341648
LOC136354920 LOC4348186 LOC4329782

Protein modification > phosphorylation (1077):
CDPK10, CIPK23, CPK13, CPK19, CPK23, CPK24, CPK7, GSK4, LOC107275259, LOC107275263, LOC107275373, LOC107275465, LOC107275485, LOC107275524, LOC107275586, LOC107275616, LOC107275628, LOC107275653, LOC107275666, LOC107275669, LOC107275678, LOC107275705, LOC107275710, LOC107275740, LOC107275741,
LOC107275746, LOC107275759, LOC107275789, LOC107275798, LOC107275823, LOC107275881, LOC107275896, LOC107275903, LOC107275913, LOC107275938, LOC107275972, LOC107275976, LOC107275983, LOC107276012, LOC107276022, LOC107276023, LOC107276036, LOC107276055, LOC107276079, LOC107276087, LOC107276096, LOC107276251, LOC107276318, LOC107276375, LOC107276386,
LOC107276401, LOC107276445, LOC107276466, LOC107276480, LOC107276502, LOC107276510, LOC107276520, LOC107276656, LOC107276688, LOC107276737, LOC107276755, LOC107276838, LOC107276842, LOC107276906, LOC107276922, LOC107276972, LOC107277011, LOC107277022, LOC107277074, LOC107277087, LOC107277108, LOC107277120, LOC107277300, LOC107277347, LOC107277561,
LOC107277651, LOC107277669, LOC107277921, LOC107277962, LOC107278007, LOC107278048, LOC107278170, LOC107278249, LOC107278398, LOC107278636, LOC107281559, LOC112935989, LOC112936000, LOC112936004, LOC112936008, LOC112936011, LOC112936018, LOC112936134, LOC112936966, LOC112939616, LOC112939838, LOC128684019, LOC136354051, LOC4323851, LOC4323882,
LOC4323994, LOC4324023, LOC4324079, LOC4324182, LOC4324197, LOC4324201, LOC4324289, LOC4324311, LOC4324355, LOC4324601, LOC4324606, LOC4324628, LOC4324691, LOC4324710, LOC4324753, LOC4324776, LOC4324885, LOC4324901, LOC4324909, LOC4324934, LOC4324953, LOC4324956, LOC4325000, LOC4325018, LOC4325029,
LOC4325091, LOC4325161, LOC4325232, LOC4325243, LOC4325301, LOC4325385, LOC4325430, LOC4325509, LOC4325541, LOC4325600, LOC4325611, LOC4325613, LOC4325641, LOC4325661, LOC4325670, LOC4325700, LOC4325722, LOC4325730, LOC4325868, LOC4325909, LOC4326137, LOC4326170, LOC4326237, LOC4326239, LOC4326291,
LOC4326329, LOC4326332, LOC4326333, LOC4326336, LOC4326345, LOC4326367, LOC4326374, LOC4326402, LOC4326419, LOC4326435, LOC4326473, LOC4326496, LOC4326523, LOC4326546, LOC4326554, LOC4326567, LOC4326596, LOC4326630, LOC4326638, LOC4326650, LOC4326666, LOC4326668, LOC4326674, LOC4326708, LOC4326717,
LOC4326720, LOC4326761, LOC4326796, LOC4326847, LOC4326850, LOC4326853, LOC4326869, LOC4326918, LOC4326919, LOC4326920, LOC4326937, LOC4326992, LOC4326993, LOC4327028, LOC4327038, LOC4327060, LOC4327068, LOC4327089, LOC4327092, LOC4327093, LOC4327094, LOC4327108, LOC4327115, LOC4327129, LOC4327179,
LOC4327211, LOC4327302, LOC4327321, LOC4327338, LOC4327402, LOC4327404, LOC4327438, LOC4327465, LOC4327487, LOC4327560, LOC4327614, LOC4327615, LOC4327633, LOC4327640, LOC4327667, LOC4327723, LOC4327751, LOC4327772, LOC4327884, LOC4327947, LOC4328023, LOC4328043, LOC4328047, LOC4328049, LOC4328081,
LOC4328095, LOC4328109, LOC4328135, LOC4328155, LOC4328224, LOC4328233, LOC4328297, LOC4328306, LOC4328325, LOC4328336, LOC4328339, LOC4328340, LOC4328342, LOC4328383, LOC4328462, LOC4328489, LOC4328505, LOC4328540, LOC4328571, LOC4328580, LOC4328602, LOC4328700, LOC4328722, LOC4328724, LOC4328734,
LOC4328739, LOC4328768, LOC4328769, LOC4328792, LOC4328793, LOC4328808, LOC4328829, LOC4328830, LOC4328844, LOC4328848, LOC4328913, LOC4329020, LOC4329023, LOC4329032, LOC4329084, LOC4329172, LOC4329292, LOC4329347, LOC4329463, LOC4329527, LOC4329618, LOC4329630, LOC4329642, LOC4329659, LOC4329683,
LOC4329704, LOC4329716, LOC4329751, LOC4329828, LOC4329833, LOC4329848, LOC4329899, LOC4329937, LOC4330018, LOC4330026, LOC4330031, LOC4330050, LOC4330060, LOC4330078, LOC4330100, LOC4330111, LOC4330151, LOC4330163, LOC4330185, LOC4330196, LOC4330243, LOC4330249, LOC4330270, LOC4330286, LOC4330350,
LOC4330351, LOC4330377, LOC4330444, LOC4330502, LOC4330504, LOC4330549, LOC4330580, LOC4330701, LOC4330905, LOC4330956, LOC4330957, LOC4330977, LOC4331010, LOC4331028, LOC4331068, LOC4331076, LOC4331078, LOC4331096, LOC4331100, LOC4331134, LOC4331163, LOC4331165, LOC4331166, LOC4331177, LOC4331192,
LOC4331257, LOC4331264, LOC4331285, LOC4331375, LOC4331385, LOC4331441, LOC4331454, LOC4331464, LOC4331474, LOC4331481, LOC4331506, LOC4331518, LOC4331548, LOC4331625, LOC4331688, LOC4331696, LOC4331747, LOC4331822, LOC4331852, LOC4332003, LOC4332004, LOC4332115, LOC4332120, LOC4332124, LOC4332136,
LOC4332141, LOC4332213, LOC4332271, LOC4332276, LOC4332325, LOC4332359, LOC4332374, LOC4332378, LOC4332405, LOC4332406, LOC4332446, LOC4332462, LOC4332475, LOC4332495, LOC4332509, LOC4332528, LOC4332550, LOC4332577, LOC4332663, LOC4332725, LOC4332740, LOC4332743, LOC4332786, LOC4332906, LOC4332941,
LOC4333017, LOC4333082, LOC4333141, LOC4333279, LOC4333435, LOC4333522, LOC4333525, LOC4333549, LOC4333767, LOC4333845, LOC4333851, LOC4333884, LOC4333889, LOC4333912, LOC4333928, LOC4333955, LOC4334086, LOC4334107, LOC4334117, LOC4334153, LOC4334156, LOC4334191, LOC4334206, LOC4334214, LOC4334218,
LOC4334220, LOC4334265, LOC4334271, LOC4334273, LOC4334371, LOC4334396, LOC4334494, LOC4334519, LOC4334561, LOC4334600, LOC4334605, LOC4334614, LOC4334630, LOC4334678, LOC4334716, LOC4334727, LOC4334735, LOC4334738, LOC4334756, LOC4334757, LOC4334774, LOC4334791, LOC4334839, LOC4334898, LOC4334899,
LOC4334989, LOC4335004, LOC4335352, LOC4335391, LOC4335421, LOC4335426, LOC4335566, LOC4335580, LOC4335581, LOC4335587, LOC4335593, LOC4335640, LOC4335687, LOC4335824, LOC4335826, LOC4335830, LOC4335831, LOC4335864, LOC4335877, LOC4335914, LOC4335925, LOC4335989, LOC4336006, LOC4336035, LOC4336071,
LOC4336131, LOC4336207, LOC4336221, LOC4336224, LOC4336231, LOC4336396, LOC4336489, LOC4336490, LOC4336539, LOC4336548, LOC4336568, LOC4336647, LOC4336653, LOC4336860, LOC4336861, LOC4336862, LOC4336893, LOC4336935, LOC4336940, LOC4336952, LOC4336997, LOC4337001, LOC4337016, LOC4337023, LOC4337108,
LOC4337118, LOC4337119, LOC4337120, LOC4337121, LOC4337122, LOC4337123, LOC4337164, LOC4337221, LOC4337248, LOC4337251, LOC4337254, LOC4337276, LOC4337281, LOC4337283, LOC4337364, LOC4337467, LOC4337490, LOC4337502, LOC4337579, LOC4337593, LOC4337619, LOC4337673, LOC4337675, LOC4337704, LOC4337722,
LOC4337723, LOC4337729, LOC4337734, LOC4337736, LOC4337785, LOC4337821, LOC4337915, LOC4337918, LOC4337919, LOC4337970, LOC4338058, LOC4338070, LOC4338072, LOC4338079, LOC4338080, LOC4338083, LOC4338122, LOC4338179, LOC4338232, LOC4338290, LOC4338366, LOC4338398, LOC4338399, LOC4338400, LOC4338403,
LOC4338404, LOC4338416, LOC4338445, LOC4338509, LOC4338531, LOC4338590, LOC4338674, LOC4338679, LOC4338714, LOC4338797, LOC4338843, LOC4338900, LOC4338922, LOC4339030, LOC4339051, LOC4339052, LOC4339075, LOC4339111, LOC4339115, LOC4339119, LOC4339142, LOC4339160, LOC4339173, LOC4339183, LOC4339220,
LOC4339237, LOC4339288, LOC4339299, LOC4339306, LOC4339410, LOC4339454, LOC4339496, LOC4339497, LOC4339529, LOC4339558, LOC4339596, LOC4339633, LOC4339671, LOC4339697, LOC4339702, LOC4339751, LOC4339754, LOC4339763, LOC4339803, LOC4339886, LOC4340000, LOC4340032, LOC4340071, LOC4340086, LOC4340126,
LOC4340170, LOC4340220, LOC4340228, LOC4340233, LOC4340238, LOC4340247, LOC4340260, LOC4340303, LOC4340367, LOC4340368, LOC4340402, LOC4340422, LOC4340427, LOC4340447, LOC4340458, LOC4340544, LOC4340578, LOC4340625, LOC4340743, LOC4340765, LOC4340773, LOC4340783, LOC4340792, LOC4340824, LOC4340847,
LOC4340933, LOC4340934, LOC4341010, LOC4341066, LOC4341068, LOC4341092, LOC4341187, LOC4341188, LOC4341238, LOC4341290, LOC4341313, LOC4341362, LOC4341364, LOC4341368, LOC4341380, LOC4341409, LOC4341433, LOC4341458, LOC4341477, LOC4341567, LOC4341603, LOC4341615, LOC4341621, LOC4341659, LOC4341693,
LOC4341761, LOC4341763, LOC4341767, LOC4341910, LOC4341911, LOC4341912, LOC4341917, LOC4341949, LOC4341956, LOC4341968, LOC4341982, LOC4342017, LOC4342059, LOC4342066, LOC4342080, LOC4342084, LOC4342105, LOC4342126, LOC4342205, LOC4342246, LOC4342248, LOC4342267, LOC4342285, LOC4342321, LOC4342322,
LOC4342345, LOC4342369, LOC4342391, LOC4342396, LOC4342417, LOC4342445, LOC4342456, LOC4342459, LOC4342487, LOC4342515, LOC4342542, LOC4342585, LOC4342594, LOC4342639, LOC4342694, LOC4342761, LOC4342912, LOC4343002, LOC4343198, LOC4343205, LOC4343216, LOC4343282, LOC4343284, LOC4343287, LOC4343304,
LOC4343331, LOC4343333, LOC4343342, LOC4343466, LOC4343469, LOC4343474, LOC4343475, LOC4343479, LOC4343480, LOC4343481, LOC4343483, LOC4343486, LOC4343491, LOC4343493, LOC4343498, LOC4343499, LOC4343500, LOC4343501, LOC4343504, LOC4343505, LOC4343506, LOC4343546, LOC4343549, LOC4343579, LOC4343629,
LOC4343639, LOC4343644, LOC4343654, LOC4343678, LOC4343699, LOC4343738, LOC4343794, LOC4343798, LOC4343832, LOC4343886, LOC4343918, LOC4343944, LOC4343986, LOC4343987, LOC4344006, LOC4344036, LOC4344229, LOC4344287, LOC4344299, LOC4344301, LOC4344340, LOC4344342, LOC4344345, LOC4344366, LOC4344381,
LOC4344400, LOC4344473, LOC4344526, LOC4344549, LOC4344555, LOC4344556, LOC4344557, LOC4344558, LOC4344560, LOC4344563, LOC4344629, LOC4344698, LOC4344785, LOC4344796, LOC4344914, LOC4344916, LOC4344967, LOC4345065, LOC4345074, LOC4345150, LOC4345155, LOC4345424, LOC4345595, LOC4345707, LOC4345748,
LOC4345755, LOC4345873, LOC4345907, LOC4345915, LOC4345947, LOC4345956, LOC4345957, LOC4345982, LOC4346016, LOC4346173, LOC4346187, LOC4346297, LOC4346347, LOC4346389, LOC4346430, LOC4346470, LOC4346472, LOC4346507, LOC4346513, LOC4346539, LOC4346601, LOC4346619, LOC4346640, LOC4346740, LOC4346770,
LOC4346848, LOC4346871, LOC4346899, LOC4346994, LOC4347071, LOC4347072, LOC4347179, LOC4347278, LOC4347317, LOC4347337, LOC4347339, LOC4347341, LOC4347373, LOC4347424, LOC4347564, LOC4347684, LOC4347742, LOC4347749, LOC4347784, LOC4347788, LOC4347794, LOC4347831, LOC4347845, LOC4347856, LOC4347857,
LOC4347859, LOC4347907, LOC4347909, LOC4347922, LOC4347926, LOC4347936, LOC4347953, LOC4347975, LOC4347982, LOC4347988, LOC4347998, LOC4348064, LOC4348065, LOC4348124, LOC4348125, LOC4348206, LOC4348223, LOC4348258, LOC4348346, LOC4348360, LOC4348390, LOC4348521, LOC4348542, LOC4348546, LOC4348579,
LOC4348601, LOC4348694, LOC4348697, LOC4348726, LOC4348733, LOC4348855, LOC4348890, LOC4348893, LOC4349010, LOC4349091, LOC4349130, LOC4349147, LOC4349225, LOC4349226, LOC4349275, LOC4349299, LOC4349302, LOC4349386, LOC4349393, LOC4349401, LOC4349411, LOC4349414, LOC4349455, LOC4349519, LOC4349531,
LOC4349536, LOC4349565, LOC4349567, LOC4349568, LOC4349594, LOC4349598, LOC4349633, LOC4349689, LOC4349690, LOC4349698, LOC4349714, LOC4349715, LOC4349847, LOC4349902, LOC4349912, LOC4349934, LOC4349986, LOC4350033, LOC4350043, LOC4350061, LOC4350062, LOC4350063, LOC4350081, LOC4350138, LOC4350184,
LOC4350208, LOC4350234, LOC4350264, LOC4350268, LOC4350326, LOC4350351, LOC4350424, LOC4350438, LOC4350486, LOC4350606, LOC4350715, LOC4350717, LOC4350749, LOC4350799, LOC4350862, LOC4350894, LOC4350895, LOC4350943, LOC4350958, LOC4351159, LOC4351165, LOC4351240, LOC4351245, LOC4351262, LOC4351275,
LOC4351277, LOC4351280, LOC4351307, LOC4351311, LOC4351357, LOC4351410, LOC4351419, LOC4351431, LOC4351573, LOC4351586, LOC4351607, LOC4351620, LOC4351645, LOC4351679, LOC4351777, LOC4351846, LOC4351913, LOC4351938, LOC4352122, LOC4352216, LOC4352234, LOC4352385, LOC4352620, LOC4352638, LOC4352660,
LOC4352687, LOC4352691, LOC4352734, LOC4352742, LOC4352751, LOC4352754, LOC4352785, LOC4352786, LOC4352788, LOC4352790, LOC4352808, LOC4352821, LOC4352873, LOC4352904, LOC4352925, LOC9266041, LOC9266070, LOC9266348, LOC9266358, LOC9266449, LOC9266455, LOC9266580, LOC9266916, LOC9266952, LOC9267017,
LOC9267048, LOC9267092, LOC9267172, LOC9267263, LOC9267443, LOC9267453, LOC9267456, LOC9267729, LOC9267917, LOC9268076, LOC9268090, LOC9268201, LOC9268361, LOC9268534, LOC9268564, LOC9268625, LOC9268640, LOC9268652, LOC9268653, LOC9268658, LOC9268663, LOC9268745, LOC9268893, LOC9269073, LOC9269147,
LOC9269222, LOC9269236, LOC9269356, LOC9269484, LOC9269553, LOC9269568, LOC9269575, LOC9269600, LOC9269730, LOC9269887, LOC9270011, LOC9270084, LOC9270112, LOC9270313, LOC9270444, LOC9270595, LOC9270659, LOC9270668, LOC9270747, LOC9270873, LOC9270958, LOC9270984, LOC9270998, LOC9271075, LOC9271091,
LOC9271152, LOC9271235, LOC9271284, LOC9271391, LOC9271404, LOC9271600, LOC9271745, LOC9271850, LOC9271877, LOC9271893, LOC9271894, LOC9272003, LOC9272054, LOC9272126, LOC9272252, LOC9272270, LOC9272352, LOC9272367, LOC9272392, LOC9272400, LOC9272540, LOC9272599, LRK3, LRK7, LRK8,
Orysa, Os01g0253100, Os01g0535400, Os02g0624100, Os02g0808100, Os03g0258000, Os03g0334000, Os03g0755000, Os03g0772700, Os04g0113100, Os04g0369600, Os04g0616500, Os05g0258400, Os06g0181200, Os07g0130200, Os07g0130800, Os07g0133000, Os07g0203925, Os07g0283125, Os08g0124600, Os08g0247700, Os08g0365800, Os09g0268100, Os09g0339300, Os09g0373800,
Os09g0471550, Os10g0116701, Os10g0162840, Os10g0442000, Os10g0476100, Os11g0172150, Os11g0173900, Os11g0568800, Os11g0695000, Os12g0130200, OSJNBa0093O08.1, OSJNBb0070O09.3, OsPP2C38, OsPP2C39, OsRLCK144, OsRLCK177, OsRLCK225, OsRLCK338, OsRLCK374, OsWAK101, OsWAK102, OsWAK114, OsWAK72, PP2C53, PP2C68,
SIT3, XIAO

Protein modification > ADP-ribosylation (4):
- LOC4329546 (poly [ADP-ribose] polymerase 3-like)
- LOC4326479 (poly [ADP-ribose] polymerase 2-A)
- LOC4343013 (poly [ADP-ribose] polymerase 1-like)
- LOC4326478 (poly [ADP-ribose] polymerase 2-B)

Protein modification > tyrosine sulfation (1):
- LOC9267276 (protein-tyrosine sulfotransferase)

Protein modification > S-nitrosylation (2):
LOC4331130 LOC4342593

Protein modification > S-glutathionylation (21):
LOC107275706 LOC107276177 LOC107278423 LOC4325734 LOC4326324 LOC4326522 LOC4327316 LOC4327691 LOC4329462 LOC4329999 LOC4330145 LOC4335686 LOC4336354 LOC4338050 LOC4341733 LOC4351046 LOC4352425 LOC4352426 LOC9269420 LOC9269479 LOC9269626

Protein modification > hydroxylation (10):
- LOC107277547 (probable prolyl 4-hydroxylase 7)
- LOC136356585 (probable prolyl 4-hydroxylase 4)
- LOC4327127 (probable prolyl 4-hydroxylase 6)
- LOC4331736 (probable prolyl 4-hydroxylase 7)
- LOC4334196 (probable prolyl 4-hydroxylase 9)
- LOC4334477 (probable prolyl 4-hydroxylase 6)
- LOC4335530 (prolyl 4-hydroxylase 1)
- LOC4342642 (probable prolyl 4-hydroxylase 6)
- LOC4348615 (probable prolyl 4-hydroxylase 7)
- LOC4349012 (probable prolyl 4-hydroxylase 3)
